Organism: Magnetospirillum moscoviense. Proteins placed by automatic annotation (unreviewed entries).

Member: L-erythrulose-1-phosphate isomerase (EC 5.3.1.33). Genes: tpiA (A6A05_06265, A0A178MZE6)
  L-erythrulose 1-phosphate = D-erythrulose 4-phosphate [RHEA:49588]

Pathway: erythritol degradation (carbohydrate metabolism) in Magnetospirillum moscoviense.
